# RNA degradation - Neoundibacterium parvum
KEGG pathway upv03018
Organism: Neoundibacterium parvum (Prokaryotes > Bacteria > Betaproteobacteria > Neoundibacterium)
Projected from a reference pathway through KEGG orthologs, so not all of it need apply to this organism.
Class: Genetic Information Processing > Folding, sorting and degradation

[Genes]
  EJN92_12965: RNA pyrophosphohydrolase [K08311; EC 3.6.1.-]
  EJN92_18870: Rne/Rng family ribonuclease [K08300; EC 3.1.26.12]
  EJN92_19600: phosphopyruvate hydratase [K01689; EC 4.2.1.11]
  pnp (EJN92_01710): polyribonucleotide nucleotidyltransferase [K00962; EC 2.7.7.8]
  EJN92_00340: DEAD/DEAH box helicase [K11927; EC 5.6.2.7]
  EJN92_03980: DEAD/DEAH box helicase [K11927; EC 5.6.2.7]
  EJN92_20230: DEAD/DEAH box helicase [K11927; EC 5.6.2.7]
  rnr (EJN92_00505): ribonuclease R [K12573; EC 3.1.13.1]
  EJN92_07810: DEAD/DEAH box helicase [K05592; EC 5.6.2.7]
  recQ (EJN92_04315): DNA helicase RecQ [K03654; EC 5.6.2.4]
  EJN92_16250: transcription termination factor Rho [K03628]
  dnaK (EJN92_14315): molecular chaperone DnaK [K04043]
  groL (EJN92_04660): chaperonin GroEL [K04077; EC 5.6.1.7]
  EJN92_00550: RNA chaperone Hfq [K03666]
  ppk1 (EJN92_14915): polyphosphate kinase 1 [K00937; EC 2.7.4.1]
  pcnB (EJN92_15045): polynucleotide adenylyltransferase PcnB [K00970; EC 2.7.7.19]
